N-acetylneuraminate metabolism in Flagellimonas flava

Class: Amino-sugar metabolism. Proteins placed by automatic annotation (unreviewed entries).

Member: N-acylneuraminate cytidylyltransferase (EC 2.7.7.43). Genes: SAMN04488116_0133 (A0A1M5HQM0)
  an N-acylneuraminate + CTP = a CMP-N-acyl-beta-neuraminate + diphosphate [RHEA:11344]
